Organism: Tarenaya hassleriana
Source: PlantRegMap
Method: promoter motif matches that lie in conserved elements or pass the FunTFBS conservation filter

Targets with a functional binding site (FunTFBS) (27):
LOC104825954, LOC104815235, LOC104806585, LOC104815679, LOC104800923, LOC104820142, LOC104819154, LOC104805602, LOC104810767, LOC104799386, LOC104808958, LOC104821325, LOC104825009, LOC104819153, LOC104800922, LOC104802359, LOC104799515, LOC104816373, LOC104814532, LOC104823149, LOC104819872, LOC104822827, LOC104823611, LOC104824249, LOC104805725,
LOC104824491, LOC104825956

Targets with a motif in a conserved element (145):
LOC104798466, LOC104798467, LOC104798556, LOC104798933, LOC104799224, LOC104799324, LOC104799489, LOC104799698, LOC104799753, LOC104800008, LOC104800478, LOC104801019, LOC104801033, LOC104801103, LOC104801159, LOC104801409, LOC104801522, LOC104801531, LOC104801740, LOC104801769, LOC104802002, LOC104802077, LOC104802127, LOC104802264, LOC104802501,
LOC104802743, LOC104803387, LOC104803509, LOC104803704, LOC104804152, LOC104804332, LOC104804635, LOC104804636, LOC104804749, LOC104804898, LOC104804979, LOC104805147, LOC104805199, LOC104805336, LOC104806700, LOC104806777, LOC104806805, LOC104806828, LOC104806999, LOC104807028, LOC104807029, LOC104807423, LOC104807597, LOC104807662, LOC104807807,
LOC104807810, LOC104807812, LOC104807835, LOC104808081, LOC104808560, LOC104808670, LOC104808917, LOC104809551, LOC104809796, LOC104810314, LOC104810710, LOC104810713, LOC104810916, LOC104811047, LOC104811451, LOC104811840, LOC104812144, LOC104812225, LOC104812269, LOC104812403, LOC104812416, LOC104812508, LOC104813319, LOC104813462, LOC104813463,
LOC104813560, LOC104813740, LOC104814031, LOC104814613, LOC104814902, LOC104815108, LOC104815124, LOC104815494, LOC104815981, LOC104816036, LOC104816996, LOC104817297, LOC104817429, LOC104817430, LOC104817440, LOC104817660, LOC104817699, LOC104818339, LOC104818837, LOC104819006, LOC104819679, LOC104819845, LOC104820015, LOC104820080, LOC104820161,
LOC104820660, LOC104820775, LOC104820808, LOC104820810, LOC104820846, LOC104820910, LOC104820926, LOC104820981, LOC104821090, LOC104821148, LOC104821434, LOC104821934, LOC104821966, LOC104822223, LOC104822294, LOC104822297, LOC104822644, LOC104822708, LOC104822728, LOC104822758, LOC104822951, LOC104823582, LOC104823842, LOC104824140, LOC104824329,
LOC104824467, LOC104824605, LOC104825109, LOC104825638, LOC104825932, LOC104826003, LOC104826004, LOC104826365, LOC104826459, LOC104826504, LOC104826671, LOC104826781, LOC104826841, LOC104826907, LOC104827235, LOC104827288, LOC104827390, LOC104827479, TRNAE-CUC, TRNAM-CAU

Regulon: LOC104798736 targets
Product: dehydration-responsive element-binding protein 1D-like
